# Glycerophospholipid metabolism - Megalodesulfovibrio gigas
KEGG pathway dgg00564
Organism: Megalodesulfovibrio gigas (Prokaryotes > Bacteria > Thermodesulfobacteriota > Megalodesulfovibrio)
Derived from the reference map by orthology, which does not show that the pathway is active here.
Class: Metabolism > Lipid metabolism

Phosphatidylcholine (PC) biosynthesis, PE => PC (module M00091, complete in this genome):
Step 1: Phosphatidylethanolamine => Phosphatidyl-N-methylethanolamine. S-Adenosyl-L-methionine + Phosphatidylethanolamine <=> S-Adenosyl-L-homocysteine + Phosphatidyl-N-methylethanolamine (R02056, EC 2.1.1.17). Catalysed by phosphatidylethanolamine/phosphatidyl-N-methylethanolamine N-methyltransferase: rsmA (DGI_2131).
Step 2: Phosphatidyl-N-methylethanolamine => Phosphatidyl-N-dimethylethanolamine. S-Adenosyl-L-methionine + Phosphatidyl-N-methylethanolamine <=> S-Adenosyl-L-homocysteine + Phosphatidyl-N-dimethylethanolamine (R03424, EC 2.1.1.71). Catalysed by phosphatidylethanolamine/phosphatidyl-N-methylethanolamine N-methyltransferase: rsmA.
Step 3: Phosphatidyl-N-dimethylethanolamine => Phosphatidylcholine. S-Adenosyl-L-methionine + Phosphatidyl-N-dimethylethanolamine <=> S-Adenosyl-L-homocysteine + Phosphatidylcholine (R01320, EC 2.1.1.71). Catalysed by phosphatidylethanolamine/phosphatidyl-N-methylethanolamine N-methyltransferase: rsmA.

Phosphatidylethanolamine (PE) biosynthesis, PA => PS => PE (module M00093, complete in this genome):
Step 1: Phosphatidate => CDP-diacylglycerol. CTP + Phosphatidate <=> Diphosphate + CDP-diacylglycerol (R01799, EC 2.7.7.41). Catalysed by phosphatidate cytidylyltransferase: DGI_3409.
Step 2: CDP-diacylglycerol => Phosphatidylserine. CDP-diacylglycerol + L-Serine <=> CMP + Phosphatidylserine (R01800, EC 2.7.8.8). Catalysed by CDP-diacylglycerol---serine O-phosphatidyltransferase: DGI_3183.
Step 3: Phosphatidylserine => Phosphatidylethanolamine. Phosphatidylserine <=> Phosphatidylethanolamine + CO2 (R02055, EC 4.1.1.65). Catalysed by phosphatidylserine decarboxylase: DGI_3184.

Further reactions:
* 1,2-Diacyl-sn-glycerol => Phosphatidate. ATP + 1,2-Diacyl-sn-glycerol <=> ADP + Phosphatidate (R02240, EC 2.7.1.107). Catalysed by diacylglycerol kinase (ATP): DGI_3004, DGI_3282.
* sn-Glycerol 3-phosphate <=> Glycerone phosphate. sn-Glycerol 3-phosphate + NAD+ <=> Glycerone phosphate + NADH + H+ (R00842, EC 1.1.1.94). Catalysed by glycerol-3-phosphate dehydrogenase (NAD(P)+): DGI_1390.
* 1-Acyl-sn-glycerol 3-phosphate => Phosphatidate. Phosphatidate + CoA <=> 1-Acyl-sn-glycerol 3-phosphate + Acyl-CoA (R02241, EC 2.3.1.51). Catalysed by 1-acyl-sn-glycerol-3-phosphate acyltransferase: DGI_1595.
* Glycerone phosphate => sn-Glycerol 1-phosphate. sn-Glycerol 1-phosphate + NAD+ <=> Glycerone phosphate + NADH + H+ (R05679, EC 1.1.1.261). Catalysed by glycerol-1-phosphate dehydrogenase [NAD(P)+]: DGI_1035.
* Glycerone phosphate => sn-Glycerol 1-phosphate. sn-Glycerol 1-phosphate + NADP+ <=> Glycerone phosphate + NADPH + H+ (R05680, EC 1.1.1.261). Catalysed by glycerol-1-phosphate dehydrogenase [NAD(P)+]: DGI_1035.
* sn-Glycerol 3-phosphate <=> Glycerone phosphate. sn-Glycerol 3-phosphate + NADP+ <=> Glycerone phosphate + NADPH + H+ (R00844, EC 1.1.1.94). Catalysed by glycerol-3-phosphate dehydrogenase (NAD(P)+): DGI_1390.
* sn-Glycerol 3-phosphate <=> Glycerone phosphate. sn-Glycerol 3-phosphate + FAD <=> Glycerone phosphate + FADH2 (R00848, EC 1.1.5.3). Catalysed by glycerol-3-phosphate dehydrogenase: DGI_0137.
* sn-Glycerol 3-phosphate => 1-Acyl-sn-glycerol 3-phosphate. Acyl phosphate + sn-Glycerol 3-phosphate <=> 1-Acyl-sn-glycerol 3-phosphate + Orthophosphate (R12241, EC 2.3.1.275). Catalysed by acyl phosphate:glycerol-3-phosphate acyltransferase: DGI_1219.
* Ethanolamine <=> Acetaldehyde. Ethanolamine <=> Acetaldehyde + Ammonia (R00749, EC 4.3.1.7). Catalysed by ethanolamine ammonia-lyase large subunit: DGI_0527; ethanolamine ammonia-lyase small subunit: DGI_0528.
* CDP-diacylglycerol => Phosphatidylglycerophosphate. CDP-diacylglycerol + sn-Glycerol 3-phosphate <=> CMP + Phosphatidylglycerophosphate (R01801, EC 2.7.8.5). Catalysed by CDP-diacylglycerol---glycerol-3-phosphate 3-phosphatidyltransferase: DGI_2530.
* Phosphatidylglycerophosphate => Phosphatidylglycerol. Phosphatidylglycerophosphate + H2O <=> Phosphatidylglycerol + Orthophosphate (R02029, EC 3.1.3.27). Catalysed by phosphatidylglycerophosphatase A: DGI_1820.

Modules complete in this genome:
* Phosphatidylcholine (PC) biosynthesis, PE => PC (M00091)
* Phosphatidylethanolamine (PE) biosynthesis, PA => PS => PE (M00093)
